Glyoxylate cycle in Yamadazyma tenuis ATCC 10573

Class: Carbohydrate metabolism. Proteins placed by automatic annotation (unreviewed entries).

Sub-pathway: (S)-malate from isocitrate
Step 2 of 2: malate synthase (EC 2.3.3.9). Genes: CANTEDRAFT_115290 (G3B992)
  glyoxylate + acetyl-CoA + H2O = (S)-malate + CoA + H(+) [RHEA:18181]
